L-phenylalanine degradation in Povalibacter uvarum

Class: Amino-acid degradation. Proteins placed by automatic annotation (unreviewed entries).

Sub-pathway: acetoacetate and fumarate from L-phenylalanine
Step 1 of 6: phenylalanine 4-monooxygenase (EC 1.14.16.1). Genes: HNQ60_000228 (A0A841HGM0)
  (6R)-L-erythro-5,6,7,8-tetrahydrobiopterin + L-phenylalanine + O2 = (4aS,6R)-4a-hydroxy-L-erythro-5,6,7,8-tetrahydrobiopterin + L-tyrosine [RHEA:20273]
Step 4 of 6: homogentisate 1,2-dioxygenase (EC 1.13.11.5). Genes: hmgA (HNQ60_001950, A0A841HLV3)
  homogentisate + O2 = 4-maleylacetoacetate + H(+) [RHEA:15449]

Not placed at a step:
Other members. Genes: HNQ60_001951 (A0A841HK21)
